One subsystem of EMBL GEMs Capnocytophaga haemolytica CCUG 32990, a genome-scale metabolic model of Capnocytophaga haemolytica CCUG 32990: 6 reactions and 4 genes.
The model file names no subsystems; reactions are grouped by the subsystem or pathway that their identifiers have in BiGG, VMH, KEGG or MetaCyc, so a group may be only a fragment of its pathway.

1. Nicotinate-mononucleotide adenylyltransferase, EC 6.3.5.1
   ATP + Deamino-NAD+ + L-Glutamine + H2O => AMP + L-Glutamate + H+ + NAD+ + Diphosphate  (cytosol)
   Genes: WP_066428034.1 or WP_066429723.1

2. Nicotinamide ribonucleotide phosphohydrolase, EC 3.1.3.5
   H2O + NMN => Phosphate + N Ribosylnicotinamide C11H15N2O5  (cytosol)
   Genes: WP_066430406.1

3. Purine nucleoside phosphorylase, EC 2.4.2.1
   Phosphate + N Ribosylnicotinamide C11H15N2O5 <=> H+ + Nicotinamide + Alpha-D-Ribose 1-phosphate  (cytosol)
   Genes: WP_066429317.1

4. Nucleotide phosphatase, EC 2.4.2.1
   H+ + Nicotinate + Alpha-D-Ribose 1-phosphate => Phosphate + Nicotinate D-ribonucleoside  (cytosol)
   Genes: WP_066429317.1

5. Nicotinate D-ribonucleotide synthase (ATP), EC 2.7.1.173
   ATP + Nicotinate D-ribonucleoside => ADP + H+ + Nicotinate D-ribonucleotide  (cytosol)

6. 5'-nucleotidase, EC 3.1.3.5
   H2O + Nicotinate D-ribonucleotide => Phosphate + Nicotinate D-ribonucleoside  (cytosol)
   Genes: WP_066430406.1

Subsystem: NAD Metabolism